# Carbon fixation pathways in prokaryotes - Terribacillus saccharophilus
KEGG pathway tap00720
Organism: Terribacillus saccharophilus (Prokaryotes > Bacteria > Bacilli > Terribacillus)
The steps and any description are KEGG's general ones. This genome's genes are matched to them by orthology.
Class: Metabolism > Energy metabolism

Phosphate acetyltransferase-acetate kinase pathway, acetyl-CoA => acetate (module M00579, complete in this genome)
Step 1: Acetyl-CoA <=> Acetyl phosphate. Acetyl-CoA + Orthophosphate <=> CoA + Acetyl phosphate (R00230, EC 2.3.1.8). Catalysed by phosphate acetyltransferase: eutD (GZ22_15090).
Step 2: Acetyl phosphate <=> Acetate. ATP + Acetate <=> ADP + Acetyl phosphate (R00315, EC 2.7.2.1). Catalysed by acetate kinase: GZ22_10875.

Reductive citrate cycle (Arnon-Buchanan cycle) (module M00173, partly present)
Step 1: Acetyl-CoA => Pyruvate. Reaction R01196 or R10866. No gene is listed for this step.
Step 2: Pyruvate => Phosphoenolpyruvate. Reaction R00199 or R00206. No gene is listed for this step.
Step 3: Phosphoenolpyruvate => Oxaloacetate. Reaction R00345. No gene is listed for this step.
  Alternative to steps 2-3: Pyruvate => Oxaloacetate. ATP + Pyruvate + HCO3- <=> ADP + Orthophosphate + Oxaloacetate (R00344, EC 6.4.1.1). Catalysed by pyruvate carboxylase: GZ22_06250.
Step 4: Oxaloacetate => (S)-Malate. (S)-Malate + NAD+ <=> Oxaloacetate + NADH + H+ (R00342, EC 1.1.1.37). Catalysed by malate dehydrogenase: GZ22_10780.
Step 5: (S)-Malate <=> Fumarate. (S)-Malate <=> Fumarate + H2O (R01082, EC 4.2.1.2). Catalysed by fumarate hydratase, class II: GZ22_03260, GZ22_04750.
Step 6: Fumarate <=> Succinate. Quinone + Succinate <=> Hydroquinone + Fumarate (R02164, EC 1.3.5.1). Catalysed by succinate dehydrogenase flavoprotein subunit: sdhA (GZ22_10555); succinate dehydrogenase iron-sulfur subunit: sdhB (GZ22_10550); succinate dehydrogenase cytochrome b subunit: GZ22_10560.
Step 7: Succinate => Succinyl-CoA. ATP + Succinate + CoA <=> ADP + Orthophosphate + Succinyl-CoA (R00405, EC 6.2.1.5). Catalysed by succinyl-CoA synthetase alpha subunit: GZ22_06795; succinyl-CoA synthetase beta subunit: sucC (GZ22_06790).
Step 8: Succinyl-CoA => 2-Oxoglutarate. Reaction R01197. No gene is listed for this step.
Step 9: 2-Oxoglutarate => Isocitrate. Isocitrate + NADP+ <=> 2-Oxoglutarate + CO2 + NADPH + H+ (R00267, EC 1.1.1.42). Catalysed by isocitrate dehydrogenase: GZ22_10785.
Step 10: Isocitrate => cis-Aconitate. Isocitrate <=> cis-Aconitate + H2O (R01900, EC 4.2.1.3). Catalysed by aconitate hydratase A / 2-methylisocitrate dehydratase: GZ22_07450.
Step 11: cis-Aconitate => Citrate. Citrate <=> cis-Aconitate + H2O (R01325, EC 4.2.1.3). Catalysed by aconitate hydratase A / 2-methylisocitrate dehydratase: GZ22_07450.
Step 12: Citrate => (3S)-Citryl-CoA. Reaction R01322. No gene is listed for this step.
Step 13: (3S)-Citryl-CoA => Oxaloacetate + Acetyl-CoA. Reaction R00354. No gene is listed for this step.

Further reactions
  Acetyl-CoA => Malonyl-CoA. ATP + Acetyl-CoA + HCO3- <=> ADP + Orthophosphate + Malonyl-CoA (R00742, EC 6.4.1.2). Catalysed by acetyl-CoA carboxylase, biotin carboxylase subunit: GZ22_08980; acetyl-CoA carboxylase carboxyl transferase subunit alpha: GZ22_10820; acetyl-CoA carboxylase carboxyl transferase subunit beta: GZ22_10825; acetyl-CoA carboxylase biotin carboxyl carrier protein: GZ22_08985.
  10-Formyltetrahydrofolate => 5,10-Methenyltetrahydrofolate. 5,10-Methenyltetrahydrofolate + H2O <=> 10-Formyltetrahydrofolate + H+ (R01655, EC 3.5.4.9). Catalysed by methylenetetrahydrofolate dehydrogenase (NADP+) / methenyltetrahydrofolate cyclohydrolase: GZ22_08965.
  5,10-Methenyltetrahydrofolate => 5,10-Methylenetetrahydrofolate. 5,10-Methylenetetrahydrofolate + NADP+ <=> 5,10-Methenyltetrahydrofolate + NADPH (R01220, EC 1.5.1.5). Catalysed by methylenetetrahydrofolate dehydrogenase (NADP+) / methenyltetrahydrofolate cyclohydrolase: GZ22_08965.
  Acetate => Acetyl-CoA. ATP + Acetate + CoA <=> AMP + Diphosphate + Acetyl-CoA (R00235, EC 6.2.1.1). Catalysed by acetyl-CoA synthetase: GZ22_03680, GZ22_11595, GZ22_16785.

Modules complete in this genome
  Phosphate acetyltransferase-acetate kinase pathway, acetyl-CoA => acetate (M00579)
